L-arabinose degradation via L-ribulose in Paenibacillus dendritiformis C454

Class: Carbohydrate degradation. Proteins placed by automatic annotation (unreviewed entries).

Sub-pathway: D-xylulose 5-phosphate from L-arabinose (bacterial route)
Step 2 of 3: ribulokinase (EC 2.7.1.16). Genes: araB (PDENDC454_24819, H3SN16)
  L-ribulose + ATP = L-ribulose 5-phosphate + ADP + H(+) [RHEA:22072]
  D-ribulose + ATP = D-ribulose 5-phosphate + ADP + H(+) [RHEA:17601]
